Organism: Paraglaciecola polaris LMG 21857. Proteins placed by automatic annotation (unreviewed entries).

Sub-pathway: L-cysteine from L-serine
Step 1 of 2: serine O-acetyltransferase (EC 2.3.1.30). Genes: cysE (GPLA_3980, K6YQ61)
  L-serine + acetyl-CoA = O-acetyl-L-serine + CoA [RHEA:24560]
Step 2 of 2: cysteine synthase (EC 2.5.1.47). Genes: cysM (GPLA_1030, K6Z6Y3), cysK (GPLA_2932, K7AEW6)
  O-acetyl-L-serine + hydrogen sulfide = L-cysteine + acetate [RHEA:14829]

Pathway: L-cysteine biosynthesis (amino-acid biosynthesis) in Paraglaciecola polaris LMG 21857.
